Protein lipoylation via endogenous pathway in Dyella solisilvae

Class: Protein modification. Proteins placed by automatic annotation (unreviewed entries).

Sub-pathway: protein N(6)-(lipoyl)lysine from octanoyl-[acyl-carrier-protein]
Step 1 of 2: lipoyl(octanoyl) transferase (EC 2.3.1.181). Genes: lipB (DVT68_19740, A0A370K2M3)
  octanoyl-[ACP] + L-lysyl-[protein] = N(6)-octanoyl-L-lysyl-[protein] + holo-[ACP] + H(+) [RHEA:17665]
Step 2 of 2: lipoyl synthase (EC 2.8.1.8). Genes: lipA (DVT68_19745, A0A370K2H6)
  [[Fe-S] cluster scaffold protein carrying a second [4Fe-4S](2+) cluster] + N(6)-octanoyl-L-lysyl-[protein] + 2 oxidized [2Fe-2S]-[ferredoxin] + 2 S-adenosyl-L-methionine + 4 H(+) = [[Fe-S] cluster scaffold protein] + N(6)-[(R)-dihydrolipoyl]-L-lysyl-[protein] + 4 Fe(3+) + 2 hydrogen sulfide + 2 5'-deoxyadenosine + 2 L-methionine + 2 reduced [2Fe-2S]-[ferredoxin] [RHEA:16585]
